A KEGG organism pathway
Organism: Gluconobacter oxydans H24 (Prokaryotes > Bacteria > Alphaproteobacteria > Gluconobacter)
Genes are placed on KEGG's reference pathway by orthology. The organism may not use every step.

Genes:
  B932_2811: ubiquinol-cytochrome C reductase iron-sulfur subunit [K00411; EC 7.1.1.8]
  B932_3230: arginase [K01476; EC 3.5.3.1]
  B932_1933: ornithine decarboxylase [K01581; EC 4.1.1.17]

Name of this pathway: Efferocytosis - Gluconobacter oxydans H24
KEGG pathway goh04148
Class: Cellular Processes > Transport and catabolism
